Proline degradation in Tumebacillus avium AR23208

Genome GCF_002162355.1 (Bacilli); 2 of 2 orthologous groups present.

- AdhE, Succinate-semialdehyde dehydrogenase (COG1012; EC 1.2.1.16): CBW65_RS01165 (WP_087455201.1, 477 aa), CBW65_RS02730 (WP_087455479.1, 501 aa), CBW65_RS09715 (WP_087456617.1, 490 aa), CBW65_RS19040 (WP_087458182.1, 530 aa), CBW65_RS22675 (WP_087458825.1, 517 aa)
- PutA, Proline dehydrogenase (COG0506; EC 1.5.5.2): CBW65_RS22685 (WP_087459335.1, 282 aa)
